Nitrogen metabolism - Halopiger xanaduensis
KEGG pathway hxa00910
Organism: Halopiger xanaduensis (Prokaryotes > Archaea > Methanobacteriota > Halopiger)
Genes are placed on KEGG's reference pathway by orthology. The organism may not use every step.
Class: Metabolism > Energy metabolism

## Assimilatory nitrate reduction, nitrate => ammonia (module M00531, complete in this genome)
1. Nitrate <=> Nitrite. Nitrite + Acceptor + H2O <=> Nitrate + Reduced acceptor (R00798, EC 1.7.99.-). Catalysed by nitrate reductase / nitrite oxidoreductase, alpha subunit: Halxa_3206; nitrate reductase / nitrite oxidoreductase, beta subunit: Halxa_3205; assimilatory nitrate reductase catalytic subunit: Halxa_1552.
2. Nitrite => Ammonia. Ammonia + 2 H2O + 6 Oxidized ferredoxin <=> Nitrite + 6 Reduced ferredoxin + 6 H+ (R00790, EC 1.7.7.1). Catalysed by ferredoxin-nitrite reductase: Halxa_1302, Halxa_1554, Halxa_1971.

## Denitrification, nitrate => nitrogen (module M00529, partly present)
1. Nitrate <=> Nitrite. Reaction R00798 (Halxa_3206, Halxa_3205, Halxa_1552), as in step 1 of module M00531.
2. Nitrite => Nitric oxide. Nitric oxide + H2O + Ferricytochrome c <=> Nitrite + Ferrocytochrome c + H+ (R00783, EC 1.7.2.1). Catalysed by nitrite reductase (NO-forming): Halxa_2517, Halxa_3282. Alternatively: Nitric oxide + H2O + Oxidized azurin <=> Nitrite + Reduced azurin + H+ (R00785, EC 1.7.2.1). Catalysed by nitrite reductase (NO-forming): Halxa_2517, Halxa_3282.
3. Nitric oxide => Nitrous oxide. 2 Nitric oxide + 2 Ferrocytochrome c + 2 H+ <=> Nitrous oxide + 2 Ferricytochrome c + H2O (R00294, EC 1.7.2.5). Catalysed by nitric oxide reductase subunit B: Halxa_1516, Halxa_4018.
4. Nitrous oxide => Nitrogen. Nitrogen + 2 Ferricytochrome c + H2O <=> Nitrous oxide + 2 Ferrocytochrome c + 2 H+ (R02804, EC 1.7.2.4). Catalysed by nitrous-oxide reductase: Halxa_1765.

## Further reactions
  Nitrate => Nitrite. Nitrate + Hydroquinone <=> Nitrite + Quinone + H2O (R09497, EC 1.7.5.1). Catalysed by nitrate reductase / nitrite oxidoreductase, alpha subunit: Halxa_3206; nitrate reductase / nitrite oxidoreductase, beta subunit: Halxa_3205.
  Ammonia => L-Glutamine. ATP + L-Glutamate + Ammonia <=> ADP + Orthophosphate + L-Glutamine (R00253, EC 6.3.1.2). Catalysed by glutamine synthetase: Halxa_2030, Halxa_2966.
  L-Glutamine => L-Glutamate. 2 L-Glutamate + 2 Oxidized ferredoxin <=> L-Glutamine + 2-Oxoglutarate + 2 Reduced ferredoxin + 2 H+ (R00021, EC 1.4.7.1). Catalysed by glutamate synthase (ferredoxin): Halxa_3804.
  L-Glutamate <=> Ammonia. L-Glutamate + NAD+ + H2O <=> 2-Oxoglutarate + Ammonia + NADH + H+ (R00243, EC 1.4.1.3). Catalysed by glutamate dehydrogenase (NAD(P)+): Halxa_2075, Halxa_2659, Halxa_2662.
  L-Glutamate <=> Ammonia. L-Glutamate + NADP+ + H2O <=> 2-Oxoglutarate + Ammonia + NADPH + H+ (R00248, EC 1.4.1.3). Catalysed by glutamate dehydrogenase (NAD(P)+): Halxa_2075, Halxa_2659, Halxa_2662.
  CO2 => HCO3-. HCO3- + H+ <=> CO2 + H2O (R10092, EC 4.2.1.1). Catalysed by carbonic anhydrase: Halxa_0646, Halxa_1629.
  Formamide => Ammonia + Formate. Formamide + H2O <=> Formate + Ammonia (R00524, EC 3.5.1.49). Catalysed by formamidase: Halxa_1579.

## Other genes on the map
  Halxa_1157: major facilitator superfamily MFS_1 [K02575]
  Halxa_1553: major facilitator superfamily MFS_1 [K02575]

## Modules complete in this genome
  Assimilatory nitrate reduction, nitrate => ammonia (M00531)
